L-isoleucine biosynthesis I (from threonine) in Chlorella ohadii
Subsystem of Chlorella Ohadii GEM (fayazsoleymani/c_ohadii_GEM), a genome-scale metabolic model of Chlorella ohadii. It holds 3 reactions and 6 genes.
The model file names no subsystems; reactions are grouped by the subsystem or pathway that their identifiers have in BiGG, VMH, KEGG or MetaCyc, so a group may be only a fragment of its pathway.

reaction | equation | compartment | EC | gene rule | PMID
DIHYDROXYMETVALDEHYDRAT-RXN: 2,3-dihydroxy-3-methylvalerate hydro-lyase;dihydroxy-acid dehydratase;(R)-2,3-dihydroxy-3-methylpentanoate dehydratase | (R)-2,3-dihydroxy-3-methylpentanoate [chloroplast] + 2.16801e-05 prot_KAI7836238.1 [0] → H2O [chloroplast] + (S)-3-methyl-2-oxopentanoate [chloroplast] | several | 4.2.1.9 | KAI7844047.1 | -
BRANCHED-CHAINAMINOTRANSFERILEU-RXN_r: L-isoleucine:2-oxoglutarate aminotransferase;branched-chain-amino-acid aminotransferase;isoleucine transaminase | (S)-3-methyl-2-oxopentanoate + L-glutamate → 2-oxoglutarate + L-isoleucine | cytoplasm | 2.6.1.42 | KAI7843526.1 or KAI7837354.1 | -
arm_ACETOOHBUTSYN-RXN: pyruvate:2-oxobutanoate acetaldehydetransferase (decarboxylating);acetohydroxybutanoate synthase;(S)-2-aceto-2-hydroxybutanoate synthase | H+ [chloroplast] + pyruvate [chloroplast] + 2-oxobutanoate [chloroplast] → pmet_ACETOOHBUTSYN-RXN [0] | several | 2.2.1.6 | KAI7837666.1 and KAI7837667.1 and KAI7844557.1 | - Closed in the default model.